# Carbon fixation in photosynthetic organisms - Vreelandella olivaria
KEGG pathway hol00710
Organism: Vreelandella olivaria (Prokaryotes > Bacteria > other Gammaproteobacteria > Vreelandella)
Genes are placed on KEGG's reference pathway by orthology. The organism may not use every step.
Class: Metabolism > Energy metabolism

CAM (Crassulacean acid metabolism), dark (module M00168, complete in this genome)
1) Phosphoenolpyruvate + CO2 => Oxaloacetate. Orthophosphate + Oxaloacetate <=> H2O + Phosphoenolpyruvate + CO2 (R00345, EC 4.1.1.31). Catalysed by phosphoenolpyruvate carboxylase: HORIV_28110.
2) Oxaloacetate => (S)-Malate. (S)-Malate + NAD+ <=> Oxaloacetate + NADH + H+ (R00342, EC 1.1.1.37). Catalysed by malate dehydrogenase: mdh (HORIV_22350).

Reductive pentose phosphate cycle (Calvin cycle) (module M00165, partly present)
1) CO2 + D-Ribulose 1,5-bisphosphate => 3-Phospho-D-glycerate. Reaction R00024. No gene is listed for this step.
2) 3-Phospho-D-glycerate => 3-Phospho-D-glyceroyl phosphate. ATP + 3-Phospho-D-glycerate <=> ADP + 3-Phospho-D-glyceroyl phosphate (R01512, EC 2.7.2.3). Catalysed by phosphoglycerate kinase: HORIV_05320, HORIV_05330.
3) 3-Phospho-D-glyceroyl phosphate => D-Glyceraldehyde 3-phosphate. D-Glyceraldehyde 3-phosphate + Orthophosphate + NAD+ <=> 3-Phospho-D-glyceroyl phosphate + NADH + H+ (R01061, EC 1.2.1.12). Catalysed by glyceraldehyde 3-phosphate dehydrogenase (phosphorylating): HORIV_38900, HORIV_41770.
4) D-Glyceraldehyde 3-phosphate <=> Glycerone phosphate (R01015, EC 5.3.1.1). Catalysed by triosephosphate isomerase (TIM): tpiA (HORIV_04710).
5) D-Glyceraldehyde 3-phosphate + Glycerone phosphate => D-Fructose 1,6-bisphosphate. D-Fructose 1,6-bisphosphate <=> Glycerone phosphate + D-Glyceraldehyde 3-phosphate (R01068, EC 4.1.2.13). Catalysed by fructose-bisphosphate aldolase, class II: HORIV_05300; fructose-bisphosphate aldolase, class I: fbaB (HORIV_61920).
6) D-Fructose 1,6-bisphosphate => D-Fructose 6-phosphate. Reaction R00762. No gene is listed for this step.
7) D-Fructose 6-phosphate + D-Glyceraldehyde 3-phosphate <=> D-Erythrose 4-phosphate + D-Xylulose 5-phosphate (R01067, EC 2.2.1.1). Catalysed by transketolase: HORIV_05370, HORIV_05380, HORIV_05390.
8) D-Erythrose 4-phosphate + Glycerone phosphate => Sedoheptulose 1,7-bisphosphate. Sedoheptulose 1,7-bisphosphate <=> Glycerone phosphate + D-Erythrose 4-phosphate (R01829, EC 4.1.2.13). Catalysed by fructose-bisphosphate aldolase, class II: HORIV_05300; fructose-bisphosphate aldolase, class I: fbaB.
9) From the product of step 7: D-Erythrose 4-phosphate + D-Fructose 6-phosphate => Sedoheptulose 7-phosphate + D-Glyceraldehyde 3-phosphate. Sedoheptulose 7-phosphate + D-Glyceraldehyde 3-phosphate <=> D-Erythrose 4-phosphate + D-Fructose 6-phosphate (R08575, EC 2.2.1.2). Catalysed by transaldolase: tal (HORIV_18400).
10) From the product of step 8: Sedoheptulose 1,7-bisphosphate => Sedoheptulose 7-phosphate. Reaction R01845. No gene is listed for this step.
11) Sedoheptulose 7-phosphate + D-Glyceraldehyde 3-phosphate <=> D-Ribose 5-phosphate + D-Xylulose 5-phosphate (R01641, EC 2.2.1.1). Catalysed by transketolase: HORIV_05370, HORIV_05380, HORIV_05390.
12) D-Ribose 5-phosphate => D-Ribulose 5-phosphate. Reaction R01056. No gene is listed for this step.
13) From the product of step 11: D-Xylulose 5-phosphate => D-Ribulose 5-phosphate. D-Ribulose 5-phosphate <=> D-Xylulose 5-phosphate (R01529, EC 5.1.3.1). Catalysed by ribulose-phosphate 3-epimerase: rpe (HORIV_44490).
14) D-Ribulose 5-phosphate => D-Ribulose 1,5-bisphosphate. ATP + D-Ribulose 5-phosphate <=> ADP + D-Ribulose 1,5-bisphosphate (R01523, EC 2.7.1.19). Catalysed by phosphoribulokinase: prk (HORIV_45370).

Further reactions
* Oxaloacetate => Phosphoenolpyruvate. ATP + Oxaloacetate <=> ADP + Phosphoenolpyruvate + CO2 (R00341, EC 4.1.1.49). Catalysed by phosphoenolpyruvate carboxykinase (ATP): HORIV_21930.
* (S)-Malate <=> Pyruvate + CO2. (S)-Malate + NADP+ <=> Pyruvate + CO2 + NADPH + H+ (R00216, EC 1.1.1.40). Catalysed by malate dehydrogenase (oxaloacetate-decarboxylating)(NADP+): HORIV_55460.

Modules complete in this genome
* CAM (Crassulacean acid metabolism), dark (M00168)
